Organism: Fibrobacter intestinalis. Proteins placed by automatic annotation (unreviewed entries).

Member: acyl phosphate:glycerol-3-phosphate acyltransferase (EC 2.3.1.275). Genes: plsY (SAMN05720469_10539, A0A1M6S5N9)
  an acyl phosphate + sn-glycerol 3-phosphate = a 1-acyl-sn-glycero-3-phosphate + phosphate [RHEA:34075]
Member: phosphate acyltransferase (EC 2.3.1.274). Genes: plsX (SAMN05720469_10488, A0A1M6RRG9)
  a fatty acyl-[ACP] + phosphate = an acyl phosphate + holo-[ACP] [RHEA:42292]

Pathway: phospholipid metabolism (lipid metabolism) in Fibrobacter intestinalis.
